Pathway: Cornified envelope formation - Pestalotiopsis fici
KEGG pathway pfy04382
Organism: Pestalotiopsis fici (Eukaryotes > Fungi > Ascomycetes > Sordariomycetes)
Derived from the reference map by orthology, which does not show that the pathway is active here.
Class: Organismal Systems > Development and regeneration

Genes:
* PFICI_02712: hypothetical protein [K08745; EC 6.2.1.-]
* PFICI_13468: hypothetical protein [K08745; EC 6.2.1.-]
* PFICI_14365: hypothetical protein [K08745; EC 6.2.1.-]
* PFICI_05875: Serine palmitoyltransferase 2 [K00654; EC 2.3.1.50]
* PFICI_05904: hypothetical protein [K00654; EC 2.3.1.50]
* PFICI_05527: hypothetical protein [K04708; EC 1.1.1.102]
* PFICI_07686: hypothetical protein [K00720; EC 2.4.1.80]
* PFICI_03331: hypothetical protein [K08726; EC 3.3.2.10, 3.1.3.76]
* PFICI_05569: hypothetical protein [K08726; EC 3.3.2.10, 3.1.3.76]
* PFICI_08381: hypothetical protein [K08726; EC 3.3.2.10, 3.1.3.76]
* PFICI_14790: hypothetical protein [K08726; EC 3.3.2.10, 3.1.3.76]
* PFICI_05675: Serine/threonine-protein phosphatase PP2A catalytic subunit [K04382; EC 3.1.3.16]
* PFICI_12948: hypothetical protein [K03456]
* PFICI_00621: Protein phosphatase PP2A regulatory subunit B [K04354]
* PFICI_07825: hypothetical protein [K11584]
* PFICI_10529: hypothetical protein [K01372; EC 3.4.22.40]
